Sulfur relay system - Xanthomonas theicola
KEGG pathway xth04122
Organism: Xanthomonas theicola (Prokaryotes > Bacteria > other Gammaproteobacteria > Xanthomonas)
Derived from the reference map by orthology, which does not show that the pathway is active here.
Only part of this genome's gene assignments is listed here.
Class: Genetic Information Processing > Folding, sorting and degradation

[Genes]
* mnmA (G4Q83_06855): tRNA 2-thiouridine(34) synthase MnmA [K00566; EC 2.8.1.13]
* G4Q83_13050: sulfurtransferase [K01011; EC 2.8.1.1, 2.8.1.2]
* thiS (G4Q83_10670): sulfur carrier protein [K03154]
* G4Q83_06200: molybdenum cofactor biosynthesis protein MoaE [K03635; EC 2.8.1.12]
* moaC (G4Q83_06190): cyclic pyranopterin monophosphate synthase MoaC [K03637; EC 4.6.1.17]
* moaB (G4Q83_00045): molybdenum cofactor biosynthesis protein B [K03638; EC 2.7.7.75]
* moaA (G4Q83_06185): GTP 3',8-cyclase MoaA [K03639; EC 4.1.99.22]
* moeB (G4Q83_08160): molybdopterin-synthase adenylyltransferase MoeB [K21147; EC 2.7.7.80, 2.7.7.-, 2.8.1.11, 2.8.1.-]
